Methane metabolism - Sphingobacterium spiritivorum
KEGG pathway sspi00680
Organism: Sphingobacterium spiritivorum (Prokaryotes > Bacteria > Bacteroidota > Sphingobacterium)
Derived from the reference map by orthology, which does not show that the pathway is active here.
Class: Metabolism > Energy metabolism

[Serine biosynthesis, glycerate-3P => serine (module M00020, partly present)]
1) 3-Phospho-D-glycerate => 3-Phosphonooxypyruvate. 3-Phospho-D-glycerate + NAD+ <=> 3-Phosphonooxypyruvate + NADH + H+ (R01513, EC 1.1.1.95). Catalysed by D-3-phosphoglycerate dehydrogenase / 2-oxoglutarate reductase: I6J01_05415, I6J01_10085, I6J01_20395.
2) 3-Phosphonooxypyruvate => O-Phospho-L-serine. O-Phospho-L-serine + 2-Oxoglutarate <=> 3-Phosphonooxypyruvate + L-Glutamate (R04173, EC 2.6.1.52). Catalysed by phosphoserine aminotransferase: serC (I6J01_20400).
3) O-Phospho-L-serine => L-Serine. Reaction R00582. No gene is listed for this step.

[Formaldehyde assimilation, xylulose monophosphate pathway (module M00344, partly present)]
1) Formaldehyde => Glycerone. Reaction R01440. No gene is listed for this step.
2) Glycerone => Glycerone phosphate. Reaction R01011. No gene is listed for this step.
3) Glycerone phosphate <=> D-Fructose 1,6-bisphosphate. D-Fructose 1,6-bisphosphate <=> Glycerone phosphate + D-Glyceraldehyde 3-phosphate (R01068, EC 4.1.2.13). Catalysed by fructose-bisphosphate aldolase, class II: fbaA (I6J01_18350); fructose-bisphosphate aldolase, class I: I6J01_18910.
4) D-Fructose 1,6-bisphosphate => D-Fructose 6-phosphate. D-Fructose 1,6-bisphosphate + H2O <=> D-Fructose 6-phosphate + Orthophosphate (R00762, EC 3.1.3.11). Catalysed by fructose-1,6-bisphosphatase I: fbp (I6J01_11615).

[Further reactions]
* Glycine => L-Serine. 5,10-Methylenetetrahydrofolate + Glycine + H2O <=> Tetrahydrofolate + L-Serine (R00945, EC 2.1.2.1). Catalysed by glycine hydroxymethyltransferase: I6J01_04710.
* 2-Phospho-D-glycerate <=> Phosphoenolpyruvate. 2-Phospho-D-glycerate <=> Phosphoenolpyruvate + H2O (R00658, EC 4.2.1.11). Catalysed by enolase 1/2/3: eno (I6J01_01575).
* Phosphoenolpyruvate => Oxaloacetate. Orthophosphate + Oxaloacetate <=> H2O + Phosphoenolpyruvate + CO2 (R00345, EC 4.1.1.31). Catalysed by phosphoenolpyruvate carboxylase: I6J01_13055.
* Oxaloacetate => (S)-Malate. (S)-Malate + NAD+ <=> Oxaloacetate + NADH + H+ (R00342, EC 1.1.1.37). Catalysed by malate dehydrogenase: I6J01_01985.
* Acetate <=> Acetyl-CoA. ATP + Acetate + CoA <=> AMP + Diphosphate + Acetyl-CoA (R00235, EC 6.2.1.1). Catalysed by acetyl-CoA synthetase: acs (I6J01_05425).
* (2R)-3-Sulfolactate => 3-Sulfopyruvate. (2R)-3-Sulfolactate + NAD+ <=> 3-Sulfopyruvate + NADH + H+ (R07136, EC 1.1.1.37). Catalysed by malate dehydrogenase: I6J01_01985.
* D-Fructose 6-phosphate => D-Fructose 1,6-bisphosphate. ATP + D-Fructose 6-phosphate <=> ADP + D-Fructose 1,6-bisphosphate (R00756, EC 2.7.1.11). Catalysed by 6-phosphofructokinase 1: pfkA (I6J01_09080), pfkA (I6J01_14460).
* L-Serine => 5,10-Methylenetetrahydromethanopterin. L-Serine + 5,6,7,8-Tetrahydromethanopterin <=> 5,10-Methylenetetrahydromethanopterin + Glycine + H2O (R09099, EC 2.1.2.1). Catalysed by glycine hydroxymethyltransferase: I6J01_04710.
* 2-Phospho-D-glycerate <=> 3-Phospho-D-glycerate (R01518, EC 5.4.2.12). Catalysed by 2,3-bisphosphoglycerate-independent phosphoglycerate mutase: I6J01_14990.

[Other genes on the map]
* I6J01_13095: (Fe-S)-binding protein
